One subsystem of EMBL GEMs Thermogemmatispora onikobensis NBRC 111776, a genome-scale metabolic model of Thermogemmatispora onikobensis NBRC 111776: 6 reactions and 5 genes.
The model file names no subsystems; reactions are grouped by the subsystem or pathway that their identifiers have in BiGG, VMH, KEGG or MetaCyc, so a group may be only a fragment of its pathway.

1. Aldehyde dehydrogenase  propanal  NAD
   H2O + NAD+ + Propanal -> 2 H+ + NADH + Propionate (n-C3:0)  (cytosol)
   Genes: WP_084659065.1

2. Aldehyde dehydrogenase  aminoacetaldehyde  NAD
   H2O + NAD+ + Aminoacetaldehyde -> Glycine + H+ + NADH  (cytosol)
   Genes: WP_084659065.1

3. Aldehyde dehydrogenase  hexanal  NAD, EC 1.2.1.3, 1.2.1.36, 1.2.1.48
   H2O + NAD+ + Hexanal -> 2 H+ + Hexanoate (n-C6:0) + NADH  (cytosol)
   Genes: WP_084659065.1

4. Methyl cis aconitase
   2-Methylcitrate <-> Methylisocitrate  (cytosol)
   Genes: WP_069803111.1

5. B phosphoglucomutase, EC 5.4.2.6
   Beta D glucose 6 phosphate <-> Beta D Glucose 1 phosphate  (cytosol)
   Genes: WP_069801298.1

6. Salicin 6 phosphate glucohydrolase, EC 3.2.1.86
   H2O + Salicin 6-phosphate -> D-Glucose 6-phosphate + 2 Hydroxymethyl phenol  (cytosol)
   Genes: WP_069801263.1 or WP_084659157.1

Subsystem: Carbohydrates and related molecules